MapMan bin: Protein translocation > peroxisome > importomer translocation system > receptor monoubiquitination system
Species: Lupinus albus
Database: MapMan bin assignment (PLAZA 5.0)
Identifier: 23.4.1.3
Parent bin: Protein translocation > peroxisome > importomer translocation system
Child terms with annotated genes: Protein translocation > peroxisome > importomer translocation system > receptor monoubiquitination system > ubiquitin conjugating component Pex4 (2); Protein translocation > peroxisome > importomer translocation system > receptor monoubiquitination system > ubiquitin ligase component Pex12 (1); Protein translocation > peroxisome > importomer translocation system > receptor monoubiquitination system > membrane anchor component Pex22 (3)

Protein translocation > peroxisome > importomer translocation system > receptor monoubiquitination system > ubiquitin conjugating component Pex4 (2):
Lalb_Chr08g0243201, Lalb_Chr23g0269531

Protein translocation > peroxisome > importomer translocation system > receptor monoubiquitination system > ubiquitin ligase component Pex12 (1):
- Lalb_Chr04g0253351

Protein translocation > peroxisome > importomer translocation system > receptor monoubiquitination system > membrane anchor component Pex22 (3):
Lalb_Chr01g0005561, Lalb_Chr03g0028901, Lalb_Chr14g0375711
